PLPP3
Organism: Homo sapiens

Predicted complexes listed under this subunit:
1. PLPP3, PLPP2 [hu.MAP]
2. PLPP1, PLPP3, PLPP2 [hu.MAP3]
3. PLPP3, PLPP2, PLPPR1 [hu.MAP2]
4. PLPP3, PLPPR3, PLPPR1 [hu.MAP2]
5. PLPP3, PLPP2, PLPPR3, PLPPR1 [hu.MAP2]
6. PLPP3, PLPP2, CHRND, PLPPR3, PLPPR1 [hu.MAP2]
7. PLPP3, PLPP2, SLC6A6, PLPPR3, ADGRG5, PLPPR1, TSPAN10 [hu.MAP2]
8. PLPP1, PLPP3, TNFRSF10C, SCAMP1, PLPP2, SLC29A2, SLC29A4, SLC41A1, STEAP2, SLC46A1, TMEM47, TMEM175, SLC26A6, TMEM184C [hu.MAP3]
9. PLPP1, PLPP3, TNFRSF10C, SCAMP1, SPATA31D3, SLC19A1, SLC29A4, SLC41A1, STEAP2, SLC46A1, TMEM47, TMEM175, SLC26A6, TMEM184C [hu.MAP3]
10. PLPP1, PLPP3, TNFRSF10C, SCAMP1, SPATA31D3, SLC19A1, SLC29A2, CD164L2, SLC29A4, SLC41A1, STEAP2, SLC46A1, TMEM47, TMEM175, SLC26A6, TMEM184C [hu.MAP3]